Pseudomonas sp. gcc21
=====================

Carbohydrate-active enzymes of this genome, by CAZy family (locus or protein name [GenBank protein]).
Taxonomy ID: 2726989
Lineage: cellular organisms; Bacteria; Pseudomonadati; Pseudomonadota; Gammaproteobacteria; Pseudomonadales; Pseudomonadaceae; Pseudomonas; unclassified Pseudomonas
Glycoside Hydrolases (GH) in 33 proteins; GlycosylTransferases (GT) in 35 proteins; Polysaccharide Lyases (PL) in 2 proteins; Carbohydrate Esterases (CE) in 3 proteins; Carbohydrate-Binding Modules (CBM) in 8 proteins

GH1 (1): HG264_04550 [QJD58230.1]
GH3 (1): HG264_06155 (NagZ) [QJD60794.1]
GH5 (3): HG264_03465 [QJD58030.1]; HG264_15655 [QJD60216.1]; HG264_13525 [QJD60904.1]
GH9+CBM2 (1): HG264_13265 [QJD59804.1]
GH13 (3): HG264_17360 [QJD60519.1]; HG264_17365 (TreS) [QJD60520.1]; HG264_17415 [QJD60529.1]
GH15 (1): HG264_16465 [QJD60354.1]
GH23 (3): HG264_00645 [QJD57524.1]; HG264_06220 [QJD58529.1]; HG264_17145 (MltF) [QJD60963.1]
GH23+CBM50+CBM50+CBM50 (1): HG264_06335 [QJD58549.1]
GH24 (1): HG264_04265 [QJD58186.1]
GH33 (1): HG264_08420 [QJD58931.1]
GH43 (1): HG264_12595 [QJD59688.1]
GH65 (2): HG264_04565 [QJD58233.1]; HG264_10750 [QJD59349.1]
GH73 (1): HG264_01570 (FlgJ) [QJD57687.1]
GH77 (1): HG264_17420 (MalQ) [QJD60530.1]
GH79 (1): HG264_13875 [QJD59915.1]
GH103 (2): HG264_08455 (MltB) [QJD58938.1]; HG264_08425 [QJD58932.1]
GH113 (1): HG264_11435 [QJD60876.1]
GH166+CE21 (1): HG264_02725 [QJD57894.1]
GH186 (2): HG264_04480 [QJD58222.1]; HG264_17295 [QJD60506.1]
GHnc (2): HG264_05930 (MltG) [QJD60787.1]; HG264_08450 [QJD58937.1]
GT1 (1): HG264_08305 [QJD58910.1]
GT2 (10): HG264_06935 [QJD58662.1]; HG264_00075 [QJD57421.1]; HG264_06925 [QJD58660.1]; HG264_11355 [QJD59460.1]; HG264_09830 [QJD59185.1]; HG264_11425 [QJD59472.1]; HG264_17305 (MdoH) [QJD60508.1]; HG264_08885 [QJD60836.1]; HG264_12790 [QJD59720.1]; HG264_15675 [QJD60220.1]
GT4 (9): HG264_06920 [QJD58659.1]; HG264_02750 (PelF) [QJD57899.1]; HG264_04540 [QJD58229.1]; HG264_01655 [QJD57703.1]; HG264_06965 [QJD58668.1]; HG264_08925 [QJD59020.1]; HG264_07000 [QJD58675.1]; HG264_08895 [QJD59015.1]; HG264_08900 [QJD60837.1]
GT5 (1): HG264_17430 (GlgA) [QJD60532.1]
GT9 (2): HG264_08935 (WaaF) [QJD59022.1]; HG264_08930 (WaaC) [QJD59021.1]
GT19 (1): HG264_17785 (LpxB) [QJD60594.1]
GT26 (2): HG264_15650 [QJD60215.1]; HG264_15670 [QJD60219.1]
GT28 (1): HG264_09495 (MurG) [QJD59127.1]
GT30 (1): HG264_08845 [QJD59006.1]
GT35 (1): HG264_10770 (GlgP) [QJD59353.1]
GT51 (3): HG264_12075 (MtgA) [QJD59594.1]; HG264_11290 [QJD59448.1]; HG264_16095 (MrcB) [QJD60292.1]
GT119 (2): HG264_09500 (FtsW) [QJD59128.1]; HG264_08460 (RodA) [QJD60827.1]
GT121 (1): HG264_08880 [QJD59013.1]
PL1 (1): HG264_10055 [QJD59223.1]
PL12 (1): HG264_06970 [QJD58669.1]
CE4 (1): HG264_11530 (PuuE) [QJD59492.1]
CE11 (1): HG264_09465 [QJD59122.1]
CBM13 (1): HG264_10550 [QJD59311.1]
CBM48+GH13 (3): HG264_17405 (GlgX) [QJD60527.1]; HG264_17425 (TreZ) [QJD60531.1]; HG264_17370 (GlgB) [QJD60521.1]
CBM50 (2): HG264_13460 [QJD59840.1]; HG264_08705 [QJD60834.1]